Amino Acid Metabolism in Microbacterium ginsengisoli DSM 18659
Subsystem of EMBL GEMs Microbacterium ginsengisoli DSM 18659, a genome-scale metabolic model of Microbacterium ginsengisoli DSM 18659. It holds 4 reactions and 6 genes.
The model file names no subsystems; reactions are grouped by the subsystem or pathway that their identifiers have in BiGG, VMH, KEGG or MetaCyc, so a group may be only a fragment of its pathway.

1. L-alanine dehydrogenase, EC 1.4.1.1
   L-Alanine + H2O + Nicotinamide adenine dinucleotide → H+ + Nicotinamide adenine dinucleotide - reduced + Ammonium + Pyruvate  (cytosol)
   Genes: ald [WP_045247175_1]

2. Pyridoxal-5-phosphate synthase
   Glyceraldehyde 3-phosphate + L-Glutamine + Alpha-D-Ribose 5-phosphate → L-Glutamate + H+ + 3 H2O + Phosphate + Pyridoxal 5'-phosphate  (cytosol)
   Genes: WP_045248064.1 and WP_045248065.1

3. Ornithine transacetylase, EC 2.3.1.35
   N2-Acetyl-L-ornithine + L-Glutamate ⇌ N-Acetyl-L-glutamate + Ornithine  (cytosol)
   Genes: argJ [WP_045247635_1] or RR49_RS10235 [WP_045247981_1]

4. PUTA3, EC 1.2.1.88
   L-Glutamate 5-semialdehyde + H2O + Nicotinamide adenine dinucleotide → L-Glutamate + 2 H+ + Nicotinamide adenine dinucleotide - reduced  (cytosol)
   Genes: RR49_RS01320 [WP_045246045_1]